Organism: Handroanthus impetiginosus. Proteins placed by automatic annotation (unreviewed entries).

Member: enoyl-CoA hydratase (EC 4.2.1.17); 3-hydroxybutyryl-CoA epimerase (EC 5.1.2.3); Delta(3)-Delta(2)-enoyl-CoA isomerase (EC 5.3.3.8). Genes: CDL12_29798 (A0A2G9FXS9), CDL12_19291 (A0A2G9GSA1), CDL12_18658 (A0A2G9GU00), CDL12_15344 (A0A2G9H3G7)
  a (3S)-3-hydroxyacyl-CoA = a (2E)-enoyl-CoA + H2O [RHEA:16105]
  a 4-saturated-(3S)-3-hydroxyacyl-CoA = a (3E)-enoyl-CoA + H2O [RHEA:20724]
  (3S)-3-hydroxybutanoyl-CoA = (3R)-3-hydroxybutanoyl-CoA [RHEA:21760]
  a (3E)-enoyl-CoA = a 4-saturated (2E)-enoyl-CoA [RHEA:45228]
  a (3Z)-enoyl-CoA = a 4-saturated (2E)-enoyl-CoA [RHEA:45900]
Other members. Genes: CDL12_28710 (A0A2G9G0Z6)

Pathway: fatty acid beta-oxidation (lipid metabolism) in Handroanthus impetiginosus.
